KLRF2
Organism: Ovis aries

Ligands in cell-cell communication lists:
CLEC2A: listed by ConnectomeDB2025; inferred from the human pair; PMID 20194751